# Propanoate metabolism - Candidatus Syntrophocurvum alkaliphilum
KEGG pathway salq00640
Organism: Candidatus Syntrophocurvum alkaliphilum (Prokaryotes > Bacteria > Clostridia > Syntrophocurvum)
Projected from a reference pathway through KEGG orthologs, so not all of it need apply to this organism.
Class: Metabolism > Carbohydrate metabolism

Reactions:
  Propanoyl-CoA <=> Propenoyl-CoA. Electron-transferring flavoprotein + Propanoyl-CoA <=> Reduced electron-transferring flavoprotein + Propenoyl-CoA (R04432, EC 1.3.8.1). Catalysed by butyryl-CoA dehydrogenase: SYNTR_0061.
  (R)-Methylmalonyl-CoA <=> Succinyl-CoA (R00833, EC 5.4.99.2). Catalysed by methylmalonyl-CoA mutase, N-terminal domain: SYNTR_0321; methylmalonyl-CoA mutase, C-terminal domain: SYNTR_0322.
  Propanoyl phosphate <=> Propanoyl-CoA. Propanoyl-CoA + Orthophosphate <=> Propanoyl phosphate + CoA (R00921, EC 2.3.1.8). Catalysed by phosphate acetyltransferase: SYNTR_0489.
  2-Oxobutanoate <=> Propanoyl-CoA. 2-Oxobutanoate + CoA <=> Propanoyl-CoA + Formate (R06987, EC 2.3.1.54). Catalysed by formate C-acetyltransferase: SYNTR_1543.
  Enzyme N6-(dihydrolipoyl)lysine => Enzyme N6-(lipoyl)lysine. Enzyme N6-(dihydrolipoyl)lysine + NAD+ <=> Enzyme N6-(lipoyl)lysine + NADH + H+ (R07618, EC 1.8.1.4). Catalysed by dihydrolipoyl dehydrogenase: SYNTR_0291.
  Propanoate <=> Propanoyl phosphate. ATP + Propanoate <=> ADP + Propanoyl phosphate (R01353, EC 2.7.2.1). Catalysed by acetate kinase: SYNTR_0490.
  Propenoyl-CoA => Propanoyl-CoA. Propanoyl-CoA + NADP+ <=> Propenoyl-CoA + NADPH + H+ (R00919, EC 1.3.1.-). Catalysed by acrylyl-CoA reductase (NADPH): SYNTR_0868.
  Acetyl-CoA => Malonyl-CoA. ATP + Acetyl-CoA + HCO3- <=> ADP + Orthophosphate + Malonyl-CoA (R00742, EC 6.4.1.2). Catalysed by acetyl-CoA carboxylase, biotin carboxylase subunit: SYNTR_0366; acetyl-CoA carboxylase carboxyl transferase subunit alpha: SYNTR_0115; acetyl-CoA carboxylase carboxyl transferase subunit beta: SYNTR_0116.
